Organism: Mus musculus (translated from human by orthology)

Regulation collected from pathway and interaction resources:
1. Jak2 (Tyrosine-protein kinase JAK2) acts on [this gene product] [Cui2007, HPRD, InnateDB, PhosphoPoint, SPIKE, Wang; PMID 11679576, 16713569]
2. Map3k1 acts on [this gene product] [PhosphoPoint, SPIKE; PMID 14743216, 17145710]
3. Map3k3 (Mitogen-activated protein kinase kinase kinase 3) acts on [this gene product] [PhosphoPoint, SPIKE; PMID 14743216, 17145710]
4. Met acts on [this gene product] [HPRD, IntAct, PhosphoPoint; PMID 15546961, 21242965]
5. Stub1 (E3 ubiquitin-protein ligase CHIP) acts on [this gene product] [BioGRID, Cellinker; PMID 30443176, 21710689]
6. Atm (Serine-protein kinase ATM) acts on [this gene product] [SPIKE; PMID 17525332]
7. Myc (Myc proto-oncogene protein) activates [this gene product] [SPIKE; PMID 17093053]
8. Ntrk1 (High affinity nerve growth factor receptor) activates [this gene product] [HPRD, PhosphoPoint, Wang; PMID 15753086]
9. Signalling regulators without a cited paper, each activates [this gene product]: Ifngr1 [Cui2007, Wang]; Ngf [Wang]
10. Foxp3 (Forkhead box protein P3) regulates transcription of [this gene product] [HTRIdb; PMID 20554955]
11. Yy1 (Transcriptional repressor protein YY1) represses transcription of [this gene product] [JASPAR, ORegAnno, DoRothEA confidence A; PMID 22951020]
12. Binding partners, no direction known: Atxn1 [HPRD, IntAct, SPIKE; PMID 16713569, 32814053]; Coil [HPRD, SPIKE; PMID 16713569]; Egfr [BioGRID, SPIKE; PMID 23698466, 17145710]; Fam131c [HPRD, SPIKE; PMID 16189514, 17145710]; Hspa1a [HPRD, SPIKE; PMID 11679576, 14993262, 16713569]; Hspa1b [HPRD, SPIKE; PMID 11679576, 14993262, 16713569]; Hspa4 [Cui2007, Wang]; Hspa8 [HPRD, SPIKE; PMID 11679576, 14993262, 16713569]; Ifngr2 [HPRD, SPIKE; PMID 11679576, 16713569]; Rad51 [HPRD, SPIKE; PMID 11005857, 16713569]; Rasa1 [HPRD, SPIKE; PMID 11116152, 16713569]; Rela [InnateDB, SPIKE; PMID 15601829, 14743216, 17145710]; Rnf34 [HPRD, SPIKE; PMID 12118383, 16713569]; Smad9 [HPRD, SPIKE; PMID 15231748, 16713569]; Usp7 [HPRD, SPIKE; PMID 16713569]; Zbtb22 [HPRD, SPIKE; PMID 16189514, 16713569]

Target: Dnaja3
Identifier: Q99M87
Protein name: DnaJ homolog subfamily A member 3, mitochondrial